One subsystem of 1841481 (GEMsforTrophicLevels), a genome-scale metabolic model of Seriola lalandi dorsalis: 4 reactions and 4 genes.

1. HMR_1533, EC 1.3.1.72
   5alpha-cholesta-7,24-dien-3beta-ol + H+ + NADPH -> lathosterol + NADP+  (cytosol)
   Genes: dhcr24
   Evidence: PMID 7946524

2. HMR 1557, EC 1.14.21.6
   H+ + lathosterol + NADH + O2 -> 2 H2O + NAD+ + provitamin D3  (cytosol)
   Genes: LOC111656091 or LOC111666108
   Evidence: PMID 11731337, 7946524

3. Cholesterol:NADP+ Delta7-Oxidoreductase, EC 1.3.1.21
   H+ + NADPH + provitamin D3 -> cholesterol + NADP+  (cytosol)
   Genes: dhcr7
   Evidence: PMID 15670717, 7946524, 9465114

4. HMR_1558, EC 1.14.21.6
   H+ + lathosterol + NADPH + O2 -> 2 H2O + NADP+ + provitamin D3  (cytosol)
   Genes: LOC111656091 or LOC111666108
   Evidence: PMID 11731337, 7946524

Genes: dhcr24, LOC111656091, LOC111666108, dhcr7

Subsystem: Cholesterol biosynthesis 2